Strigolactone biosynthesis

Organism: Setaria viridis
Source: Plant Reactome R-SVI-5367729; GO: strigolactone biosynthetic process (GO:1901601)

Inferred computationally, by protein orthology, from the curated rice pathway; names of forms and residue numbers follow that pathway's proteins.

Parent pathway: Hormone signaling, transport, and metabolism; Strigolactone signaling

Steps (the source gives no order; links and order are inferred where one step's product is used by another):

(1) beta-carotene [plastid stroma]->9-cis-beta-carotene [plastid stroma]
Reaction: beta-carotene -> 9-cis-beta-carotene
Compartment: plastid stroma
Catalyst: LOC117867125, cis-trans isomerase activity (EC 5.2)
Followed by: step 2

(2) 9-cis-beta-carotene [plastid stroma]->9-cis-10'-apo-beta-carotenal [plastid stroma]
Reaction: 9-cis-beta-carotene + O2 -> 9-cis-10'-apo-beta-carotenal + beta-ionone
Compartment: plastid stroma
Catalyst: LOC117865988, oxidoreductase activity, acting on single donors with incorporation of molecular oxygen, incorporation of two atoms of oxygen (EC 1.13.11)
Followed by: step 3

(3) 9-cis-10'-apo-beta-carotenal [plastid stroma]->(2E,4E,6E)-7-hydroxy-4-methylhepta-2,4,6-trienal [plastid stroma]
Reaction: 9-cis-10'-apo-beta-carotenal + 2 O2 -> (2E,4E,6E)-7-hydroxy-4-methylhepta-2,4,6-trienal + carlactone
Compartment: plastid stroma
Catalyst: CCD8, oxidoreductase activity, acting on single donors with incorporation of molecular oxygen, incorporation of two atoms of oxygen (EC 1.13.11)
Where:
  CCD8 = any of LOC117855476, Homologues of CCD8 (LOC_Os01g38580)
  Homologues of CCD8 (LOC_Os01g38580) = any of LOC117855776, LOC117866430

(4) carlactone [cytosol]->strigolactone [cytosol]
Reaction: carlactone -> strigolactone
Compartment: cytosol
Catalyst: MAX1-like, oxidoreductase activity, acting on paired donors, with incorporation or reduction of molecular oxygen, NAD(P)H as one donor, and incorporation of one atom of oxygen (EC 1.14.13)
Where:
  MAX1-like = any of Homologues of MAX1-like (LOC_Os01g50580), LOC117838173
  Homologues of MAX1-like (LOC_Os01g50580) = any of LOC117854579, LOC117854968

Genes (8): LOC117838173, LOC117854579, LOC117854968, LOC117855476, LOC117855776, LOC117865988, LOC117866430, LOC117867125